Acetyl-CoA biosynthesis in Hydrogenimonas thermophila

Class: Metabolic intermediate biosynthesis. Proteins placed by automatic annotation (unreviewed entries).

Sub-pathway: acetyl-CoA from acetate
Step 1 of 2: acetate kinase (EC 2.7.2.1). Genes: ackA (SAMN05216234_12225, A0A1I5QUE9)
  acetate + ATP = acetyl phosphate + ADP [RHEA:11352]
Step 2 of 2: phosphate acetyltransferase (EC 2.3.1.8). Genes: SAMN05216234_12224 (A0A1I5QU29)
  acetyl-CoA + phosphate = acetyl phosphate + CoA [RHEA:19521]
